# Protein translocation > nucleus > nucleocytoplasmic transport > cargo receptor activities > transport karyopherin (TNPO3)

Organism: Punica granatum
Source: MapMan bin assignment (PLAZA 5.0)

Genes assigned to this bin (3):
- PGR042G1457
- PGR083G1926
- PGR083G2388

Identifier: 23.5.1.2.15
Parent bin: Protein translocation > nucleus > nucleocytoplasmic transport > cargo receptor activities
